Organism: Musca domestica. Proteins placed by automatic annotation (unreviewed entries).

Other members. Genes: T1PHV7

Pathway: polypeptide chain elongation (protein biosynthesis) in Musca domestica.
